# C5-Branched dibasic acid metabolism - Deinococcus deserti
KEGG pathway ddr00660
Organism: Deinococcus deserti (Prokaryotes > Bacteria > Deinococcota > Deinococcus)
The steps and any description are KEGG's general ones. This genome's genes are matched to them by orthology.
Class: Metabolism > Carbohydrate metabolism

## Isoleucine biosynthesis, pyruvate => 2-oxobutanoate (module M00535, partly present)
Step 1: Pyruvate => (R)-2-Methylmalate. Reaction R07399. No gene is listed for this step.
Step 2: (R)-2-Methylmalate <=> 2-Methylmaleate. (R)-2-Methylmalate <=> 2-Methylmaleate + H2O (R03896, EC 4.2.1.35). Catalysed by 3-isopropylmalate/(R)-2-methylmalate dehydratase large subunit: Deide_12420; 3-isopropylmalate/(R)-2-methylmalate dehydratase small subunit: Deide_12400.
Step 3: 2-Methylmaleate <=> D-erythro-3-Methylmalate. 2-Methylmaleate + H2O <=> D-erythro-3-Methylmalate (R03898, EC 4.2.1.35). Catalysed by 3-isopropylmalate/(R)-2-methylmalate dehydratase large subunit: Deide_12420; 3-isopropylmalate/(R)-2-methylmalate dehydratase small subunit: Deide_12400.
Step 4: D-erythro-3-Methylmalate <=> 2-Oxobutanoate. 2-Oxobutanoate + CO2 + NADH + H+ <=> D-erythro-3-Methylmalate + NAD+ (R00994, EC 1.1.1.85). Catalysed by 3-isopropylmalate dehydrogenase: leuB (Deide_12390).

## Further reactions
  Pyruvate => Parapyruvate. Parapyruvate <=> 2 Pyruvate (R00008, EC 4.1.3.17). Catalysed by 4-hydroxy-4-methyl-2-oxoglutarate aldolase: Deide_3p01410.
  Pyruvate => (S)-2-Acetolactate. (S)-2-Acetolactate + CO2 <=> 2 Pyruvate (R00226, EC 2.2.1.6). Catalysed by acetolactate synthase I/II/III large subunit: ilvB (Deide_16810); acetolactate synthase I/III small subunit: ilvH (Deide_16820).
  Itaconate <=> Itaconyl-CoA. ATP + Itaconate + CoA <=> ADP + Orthophosphate + Itaconyl-CoA (R02404, EC 6.2.1.5). Catalysed by succinyl-CoA synthetase alpha subunit: Deide_11700; succinyl-CoA synthetase beta subunit: Deide_11710.
